Organism: Flavobacterium psychrophilum JIP02/86. Proteins placed by automatic annotation (unreviewed entries).

Sub-pathway: L-valine from pyruvate
Step 1 of 4: acetolactate synthase (EC 2.2.1.6). Genes: ilvH (FP0447, A6GWT5), ilvB (FP0448, A6GWT6)
  2 pyruvate + H(+) = (2S)-2-acetolactate + CO2 [RHEA:25249]
Step 4 of 4: branched-chain-amino-acid transaminase (EC 2.6.1.42). Genes: ilvE (FP0450, A6GWT8)
  L-valine + 2-oxoglutarate = 3-methyl-2-oxobutanoate + L-glutamate [RHEA:24813]
  L-isoleucine + 2-oxoglutarate = (S)-3-methyl-2-oxopentanoate + L-glutamate [RHEA:24801]
  L-leucine + 2-oxoglutarate = 4-methyl-2-oxopentanoate + L-glutamate [RHEA:18321]

Not placed at a step:
Other members. Genes: ilvC (FP0446, A6GWT4)

Pathway: L-valine biosynthesis (amino-acid biosynthesis) in Flavobacterium psychrophilum JIP02/86.
